MapMan bin: DNA damage response > homologous recombination repair (HR) > BRCC DNA-damage response complex > component BRCC45
Species: Olea europaea
Database: MapMan bin assignment (PLAZA 5.0)
Identifier: 14.3.2.3
Parent bin: DNA damage response > homologous recombination repair (HR) > BRCC DNA-damage response complex

Genes assigned to this bin (1):
- Oeu014179.1
